DUMP biosynthesis in Trichinella papuae

Class: Pyrimidine metabolism. Proteins placed by automatic annotation (unreviewed entries).

Sub-pathway: dUMP from dCTP (dUTP route)
Step 2 of 2: dUTP diphosphatase (EC 3.6.1.23). Genes: Dut (T10_12384, A0A0V1N8F5)
  dUTP + H2O = dUMP + diphosphate + H(+) [RHEA:10248]
